MapMan bin: Protein translocation > chloroplast > inner envelope TIC translocation system > AAA-ATPase motor complex > malate dehydrogenase component
Species: Oryza sativa ssp. japonica
Database: MapMan bin assignment (PLAZA 5.0)
Identifier: 23.1.3.4.3
Parent bin: Protein translocation > chloroplast > inner envelope TIC translocation system > AAA-ATPase motor complex

Genes assigned to this bin (3):
- LOC4345657 (malate dehydrogenase, chloroplastic)
- LOC4343993 (malate dehydrogenase, chloroplastic)
- LOC4327423 (malate dehydrogenase, chloroplastic)
